Chromatin organisation > post-translational histone modification > histone lysine methylation > COMPASS histone trimethylation complex > auxiliary component S2Lb
Triticum aestivum, MapMan bin assignment (PLAZA 5.0)

Identifier: 12.3.3.1.4
Parent bin: Chromatin organisation > post-translational histone modification > histone lysine methylation > COMPASS histone trimethylation complex

Genes assigned to this bin (3):
- LOC123096107 (protein ANTHESIS POMOTING FACTOR 1)
- LOC123091105 (protein ANTHESIS POMOTING FACTOR 1)
- LOC123086875 (protein ANTHESIS POMOTING FACTOR 1-like)
